A KEGG organism pathway
Organism: Cyclopterus lumpus (lumpfish) (Eukaryotes > Animals > Fishes > other Teleostei)
Genes are placed on KEGG's reference pathway by orthology. The organism may not use every step.

## Interactions and regulation (reference wiring, genes placed by orthology)
Key: -> activation, -| inhibition, => induced expression, =| repressed expression, --- binding, -+- dissociation, ..> indirect effect, -/- lost interaction, ... state change.
ins -> insrb/insra
insrb/insra -> irs4b group (irs4b, irs2b, si:ch211-284e13.4, si:ch73-335l21.1, 117741504 [IRS2])
irs4b group -> pik3ca group (pik3ca, pik3cd, pik3cb, pik3r3b, pik3r1, pik3r2, 117746514 [PIK3CA_B_D], 117747650 [PIK3CA_B_D], 117729698 [PIK3R1_2_3], 117736025 [PIK3R1_2_3], 117746515 [PIK3R1_2_3])
pik3ca group -> Phosphatidylinositol-3,4,5-trisphosphate
Phosphatidylinositol-3,4,5-trisphosphate -> akt3b group (akt3b, akt2, akt1, 117742397 [AKT], 117743684 [AKT])
akt3b group -> adcy2a group (adcy2a, adcy3a, adcy5, adcy7, adcy8, adcy9a, 117739285 [ADCY2], 117727465 [ADCY3], si:dkey-206f10.1, 117735526 [ADCY9])
akt3b group -| foxo1a group (foxo1a, foxo3b, foxo6b, foxo3a, 117742401 [FOXO1]) (phosphorylation)
akt3b group -> mtor/rptor/akt1s1 (phosphorylation)
akt3b group -> prkaa2 group (prkaa2, prkaa1, prkab1b, prkab1a, prkag1, prkag3a, prkag3b, 117746256 [PRKAB], 117746088 [PRKAG], 117749405 [PRKAG]) (indirect effect)
adcy2a group -> 3',5'-Cyclic AMP
3',5'-Cyclic AMP -> prkacab group (prkacab, prkacba, prkacaa, prkacbb)
prkacab group -| foxo1a group (phosphorylation)
foxo1a group => sod2; cat; atg5
prkaa2 group -| mtor/rptor/akt1s1
mtor/rptor/akt1s1 -> rps6kb1b/rps6kb1a/117729225 [RPS6KB] (phosphorylation)
igf1/igf3 -> igf1rb/igf1ra
igf1rb/igf1ra -> hrasb/kras/zgc:55558
hrasb/kras/zgc:55558 -> pik3ca group
ins/igf1/igf3 -> igf1rb/igf1ra
igf1rb/igf1ra -> si:ch211-284e13.4/si:ch73-335l21.1; pik3ca group
si:ch211-284e13.4/si:ch73-335l21.1 -> pik3ca group
akt3b group -| foxo3b/foxo6b/foxo3a (phosphorylation)
akt3b group -> mtor/rptor (phosphorylation)
foxo3b/foxo6b/foxo3a => sod2/sod1; hspa8b group (hspa8b, hspa8, hsc70, hspb6, 117734564 [HSPA1_6_8], 117742917 [CRYAB])
mtor/rptor -> rps6kb1b/rps6kb1a/117729225 [RPS6KB] (phosphorylation)
mtor/rptor -| eif4ebp2
eif4ebp2 => sod2/sod1; hspa8b group
sirt1 -> foxo1a group
prkaa2 group -| mtor/rptor
117725323 [HDAC1_2]/117738760 [HDAC1_2] -| sirt1 (indirect effect)
insrb/insra -> si:ch211-284e13.4/si:ch73-335l21.1; pik3cd group (pik3ca, pik3cd, pik3cb, 117746514 [PIK3CA_B_D], 117747650 [PIK3CA_B_D])
si:ch211-284e13.4/si:ch73-335l21.1 -> pik3cd group
pik3cd group -> Phosphatidylinositol-3,4,5-trisphosphate
rps6kb1b/rps6kb1a/117729225 [RPS6KB] -| foxa2/117727517 [FOXA2]
foxa2/117727517 [FOXA2] => sod2; cat
foxo3b/foxo6b/foxo3a => sod2; cat
sirt1 -> foxo3b/foxo6b/foxo3a

## Genes
pik3ca (117729144): phosphatidylinositol 4,5-bisphosphate 3-kinase catalytic subunit alpha isoform isoform X1 [K00922; EC 2.7.1.153]
pik3cd (117732996): phosphatidylinositol 4,5-bisphosphate 3-kinase catalytic subunit delta isoform isoform X1 [K00922; EC 2.7.1.153]
pik3cb (117741125): phosphatidylinositol 4,5-bisphosphate 3-kinase catalytic subunit beta isoform isoform X1 [K00922; EC 2.7.1.153]
117746514: phosphatidylinositol 4,5-bisphosphate 3-kinase catalytic subunit alpha isoform [K00922; EC 2.7.1.153]
117747650: phosphatidylinositol 4,5-bisphosphate 3-kinase catalytic subunit alpha isoform-like isoform X1 [K00922; EC 2.7.1.153]
pik3r3b (117729683): phosphoinositide-3-kinase, regulatory subunit 3b (gamma) isoform X1 [K02649]
117729698: phosphatidylinositol 3-kinase regulatory subunit gamma-like [K02649]
117736025: phosphatidylinositol 3-kinase regulatory subunit alpha-like isoform X1 [K02649]
pik3r1 (117740185): phosphatidylinositol 3-kinase regulatory subunit alpha isoform X1 [K02649]
117746515: phosphatidylinositol 3-kinase regulatory subunit gamma-like isoform X1 [K02649]
pik3r2 (117746960): phosphatidylinositol 3-kinase regulatory subunit beta [K02649]
hrasb (117732119): HRas proto-oncogene, GTPase b [K02833]
117734564: heat shock 70 kDa protein 1 [K03283]
hspa8b (117741622): LOW QUALITY PROTEIN: heat shock protein family A (Hsp70) member 8b [K03283]
hspa8 (117742816): heat shock cognate 71 kDa protein [K03283]
hsc70 (117745218): heat shock cognate 71 kDa protein [K03283]
clpb (117741696): ATP-dependent Clp protease ATP-binding subunit ClpB [K03695]
cat (117732734): catalase [K03781; EC 1.11.1.6]
prkacab (117729101): cAMP-dependent protein kinase catalytic subunit alpha [K04345; EC 2.7.11.11]
prkacba (117729746): protein kinase, cAMP-dependent, catalytic, beta a isoform X1 [K04345; EC 2.7.11.11]
prkacaa (117734821): protein kinase, cAMP-dependent, catalytic, alpha, genome duplicate a [K04345; EC 2.7.11.11]
prkacbb (117746316): protein kinase, cAMP-dependent, catalytic, beta b isoform X1 [K04345; EC 2.7.11.11]
akt3b (117732835): RAC-gamma serine/threonine-protein kinase [K04456; EC 2.7.11.1]
akt2 (117741120): RAC-beta serine/threonine-protein kinase [K04456; EC 2.7.11.1]
117742397: RAC-beta serine/threonine-protein kinase-like [K04456; EC 2.7.11.1]
117743684: RAC-gamma serine/threonine-protein kinase isoform X1 [K04456; EC 2.7.11.1]
akt1 (117751396): RAC-alpha serine/threonine-protein kinase isoform X1 [K04456; EC 2.7.11.1]
ins (117742832): insulin [K04526]
insrb (117729437): insulin receptor b isoform X1 [K04527; EC 2.7.10.1]
insra (117745971): insulin receptor a isoform X1 [K04527; EC 2.7.10.1]
sod2 (117727736): superoxide dismutase, Fe-Mn family [K04564; EC 1.15.1.1]
sod1 (117743104): superoxide dismutase, Cu-Zn family [K04565; EC 1.15.1.1]
117729225: ribosomal protein S6 kinase beta-2-like [K04688; EC 2.7.11.1]
rps6kb1b (117741467): ribosomal protein S6 kinase beta-1 [K04688; EC 2.7.11.1]
rps6kb1a (117742379): ribosomal protein S6 kinase beta-1 isoform X1 [K04688; EC 2.7.11.1]
igf1rb (117727293): insulin-like growth factor 1b receptor isoform X1 [K05087; EC 2.7.10.1]
igf1ra (117732564): insulin-like growth factor 1a receptor [K05087; EC 2.7.10.1]
igf1 (117726064): LOW QUALITY PROTEIN: insulin-like growth factor I [K05459]
igf3 (117733820): insulin-like growth factor 3 [K05459]
117725323: probable histone deacetylase 1-B [K06067; EC 3.5.1.98]
117738760: probable histone deacetylase 1-B [K06067; EC 3.5.1.98]
117741504: LOW QUALITY PROTEIN: insulin receptor substrate 2-like [K07187]
irs4b (117747932): insulin receptor substrate 2-B [K07187]
irs2b (117750188): insulin receptor substrate 2 [K07187]
prkaa2 (117729339): 5'-AMP-activated protein kinase catalytic subunit alpha-2 isoform X1 [K07198; EC 2.7.11.31]
prkaa1 (117740334): 5'-AMP-activated protein kinase catalytic subunit alpha-1 isoform X1 [K07198; EC 2.7.11.31]
prkab1b (117736940): 5'-AMP-activated protein kinase subunit beta-1b [K07199]
prkab1a (117740813): 5'-AMP-activated protein kinase subunit beta-1a [K07199]
117746256: 5'-AMP-activated protein kinase, regulatory beta subunit [K07199]
prkag1 (117731160): 5'-AMP-activated protein kinase subunit gamma-1 [K07200]
prkag3a (117743747): 5'-AMP-activated protein kinase subunit gamma-1 [K07200]
117746088: 5'-AMP-activated protein kinase, regulatory gamma subunit [K07200]
117749405: 5'-AMP-activated protein kinase, regulatory gamma subunit [K07200]
prkag3b (117750339): 5'-AMP-activated protein kinase subunit gamma-3b [K07200]
foxo1a (117741081): forkhead box protein O1-A [K07201]
117742401: forkhead box protein O1-A-like [K07201]
mtor (117733186): serine/threonine-protein kinase mTOR [K07203; EC 2.7.11.1]
rptor (117732125): regulatory-associated protein of mTOR isoform X1 [K07204]
kras (117731941): GTPase KRas isoform X1 [K07827]
zgc:55558 (117735017): GTPase HRas [K07827]
foxa2 (117725151): LOW QUALITY PROTEIN: forkhead box protein A2 [K08035]
117727517: hepatocyte nuclear factor 3-beta-like [K08035]
117739285: adenylate cyclase 2 [K08042; EC 4.6.1.1]
adcy2a (117745342): adenylate cyclase 2 [K08042; EC 4.6.1.1]
117727465: adenylate cyclase 3 [K08043; EC 4.6.1.1]
adcy3a (117728051): adenylate cyclase 3 [K08043; EC 4.6.1.1]
adcy5 (117750304): adenylate cyclase 5 [K08045; EC 4.6.1.1]
adcy7 (117726078): adenylate cyclase 7 [K08047; EC 4.6.1.1]
si:dkey-206f10.1 (117727096): adenylate cyclase 8 [K08048; EC 4.6.1.1]
adcy8 (117746031): adenylate cyclase 8 [K08048; EC 4.6.1.1]
117735526: adenylate cyclase 9 [K08049; EC 4.6.1.1]
adcy9a (117737161): adenylate cyclase 9 [K08049; EC 4.6.1.1]
atg5 (117745154): autophagy protein 5 [K08339]
foxo3b (117727187): forkhead box protein O3B [K09408]
foxo6b (117739399): forkhead box protein O6b [K09408]
foxo3a (117751106): forkhead box protein O3a [K09408]
117742917: crystallin, alpha B [K09542]
hspb6 (117745210): crystallin, alpha B [K09542]
sirt1 (117744020): NAD-dependent protein deacetylase sirtuin-1 [K11411; EC 2.3.1.286]
si:ch211-284e13.4 (117742765): insulin receptor substrate 1-B [K16172]
si:ch73-335l21.1 (117747750): insulin receptor substrate 1-B [K16172]
akt1s1 (117735505): uncharacterized protein akt1s1 [K16184]
eif4ebp2 (117744361): LOW QUALITY PROTEIN: eukaryotic translation initiation factor 4E-binding protein 2 [K18644]

Name of this pathway: Longevity regulating pathway - multiple species - Cyclopterus lumpus (lumpfish)
KEGG pathway clum04213
Class: Organismal Systems > Aging
